Arabinogalactan biosynthesis - Mycobacterium - Bifidobacterium asteroides
KEGG pathway bast00572
Organism: Bifidobacterium asteroides (Prokaryotes > Bacteria > Actinomycetota > Bifidobacterium)
Projected from a reference pathway through KEGG orthologs, so not all of it need apply to this organism.
Class: Metabolism > Glycan biosynthesis and metabolism

[Galactofuranan biosynthesis, decaprenyl phosphate + UDP-GlcNAc (+ dTDP-Rha/UDP-Galf) => GL-5 (module M00888, partly present)]
1. Decaprenol phosphate + UDP-N-acetyl-D-glucosamine => GlcNAc-pyrophosphoryldecaprenol. UDP-N-acetyl-D-glucosamine + Decaprenol phosphate <=> UMP + GlcNAc-pyrophosphoryldecaprenol (R12075, EC 2.7.8.35). Catalysed by UDP-GlcNAc:undecaprenyl-phosphate/decaprenyl-phosphate GlcNAc-1-phosphate transferase: BAST_1229.
2. GlcNAc-pyrophosphoryldecaprenol + dTDP-L-rhamnose => Rhamnosyl-N-acetyl-glucosaminyl-decaprenyl diphosphate. Reaction R12077. No gene is listed for this step.
3. Rhamnosyl-N-acetyl-glucosaminyl-decaprenyl diphosphate + UDP-alpha-D-galactofuranose => Glycolipid 3. UDP-alpha-D-galactofuranose + Rhamnosyl-N-acetyl-glucosaminyl-decaprenyl diphosphate <=> UDP + Glycolipid 3 (R12078, EC 2.4.1.287). Catalysed by rhamnopyranosyl-N-acetylglucosaminyl-diphospho-decaprenol beta-1,3/1,4-galactofuranosyltransferase: BAST_0250.
4. Glycolipid 3 => Glycolipid 4. UDP-alpha-D-galactofuranose + Glycolipid 3 <=> UDP + Glycolipid 4 (R12079, EC 2.4.1.287). Catalysed by rhamnopyranosyl-N-acetylglucosaminyl-diphospho-decaprenol beta-1,3/1,4-galactofuranosyltransferase: BAST_0250.
5. Glycolipid 4 => Glycolipid 5. Reaction R12080. No gene is listed for this step.
